MapMan bin: RNA processing > RNA chaperone activities > RNA chaperone (LA/IRP2)
Species: Schrenkiella parvula
Database: MapMan bin assignment (PLAZA 5.0)
Identifier: 16.7.3
Parent bin: RNA processing > RNA chaperone activities

Genes assigned to this bin (2):
- Sp5g35890
- Sp7g30490
